Pentose phosphate pathway in Clostridium colicanis DSM 13634

Class: Carbohydrate degradation. Proteins placed by automatic annotation (unreviewed entries).

Sub-pathway: D-glyceraldehyde 3-phosphate and beta-D-fructose 6-phosphate from D-ribose 5-phosphate and D-xylulose 5-phosphate (non-oxidative stage)
Step 2 of 3: transaldolase (EC 2.2.1.2). Genes: tal_2 (CLCOL_21200, A0A151ALB1), tal_1 (CLCOL_09150, A0A151APW5)
  D-sedoheptulose 7-phosphate + D-glyceraldehyde 3-phosphate = D-erythrose 4-phosphate + beta-D-fructose 6-phosphate [RHEA:17053]

Sub-pathway: D-ribulose 5-phosphate from D-glucose 6-phosphate (oxidative stage)
Step 3 of 3: phosphogluconate dehydrogenase (NADP(+)-dependent, decarboxylating) (EC 1.1.1.44). Genes: gnd (CLCOL_21000, A0A151AL72)
  6-phospho-D-gluconate + NADP(+) = D-ribulose 5-phosphate + CO2 + NADPH [RHEA:10116]
